# Vesicle trafficking > post-Golgi trafficking > coat protein recruiting > ARF-GTPase guanyl-nucleotide exchange > ARF-GEF factor (GBF)

Organism: Chenopodium quinoa
Source: MapMan bin assignment (PLAZA 5.0)

Genes assigned to this bin (8):
AUR62011009, AUR62021520, AUR62037731, AUR62039320, LOC110696589, LOC110706370, LOC110713128, LOC110720814

Identifier: 22.3.2.2.1
Parent bin: Vesicle trafficking > post-Golgi trafficking > coat protein recruiting > ARF-GTPase guanyl-nucleotide exchange
